MapMan bin: External stimuli response > salinity > SOS (Salt Overly Sensitive) signalling pathway > pyridoxal kinase (SOS4/SNO1)
Species: Lactuca sativa
Database: MapMan bin assignment (PLAZA 5.0)
Identifier: 26.6.1.3
Parent bin: External stimuli response > salinity > SOS (Salt Overly Sensitive) signalling pathway

Genes assigned to this bin (2):
- Lsat_1_v5_gn_0_4201
- Lsat_1_v5_gn_4_154720
